Organism: Streptomyces pratensis ATCC 33331. Proteins placed by automatic annotation (unreviewed entries).

Sub-pathway: 5-aminolevulinate from L-glutamyl-tRNA(Glu)
Step 1 of 2: glutamyl-tRNA reductase (EC 1.2.1.70). Genes: hemA (Sfla_3549, A0A8D3WHH6)
  (S)-4-amino-5-oxopentanoate + tRNA(Glu) + NADP(+) = L-glutamyl-tRNA(Glu) + NADPH + H(+) [RHEA:12344]
Step 2 of 2: glutamate-1-semialdehyde 2,1-aminomutase (EC 5.4.3.8). Genes: hemL (Sfla_3592, A0A8D4BC76)
  (S)-4-amino-5-oxopentanoate = 5-aminolevulinate [RHEA:14265]

Sub-pathway: coproporphyrinogen-III from 5-aminolevulinate
Step 1 of 4: porphobilinogen synthase (EC 4.2.1.24). Genes: Sfla_3553 (A0A8D3WM26)
  2 5-aminolevulinate = porphobilinogen + 2 H2O + H(+) [RHEA:24064]
Step 2 of 4: hydroxymethylbilane synthase (EC 2.5.1.61). Genes: hemC (Sfla_0198, A0A8D3WC22), hemC (Sfla_3550, A0A8D3WM64)
  4 porphobilinogen + H2O = hydroxymethylbilane + 4 NH4(+) [RHEA:13185]
Step 4 of 4: uroporphyrinogen decarboxylase (EC 4.1.1.37). Genes: hemE (Sfla_1213, A0A8D4BE72)
  uroporphyrinogen III + 4 H(+) = coproporphyrinogen III + 4 CO2 [RHEA:19865]

Pathway: protoporphyrin-IX biosynthesis (porphyrin-containing compound metabolism) in Streptomyces pratensis ATCC 33331.
